Cationic antimicrobial peptide (CAMP) resistance - Thermoanaerobacterium thermosaccharolyticum DSM 571
KEGG pathway ttm01503
Organism: Thermoanaerobacterium thermosaccharolyticum DSM 571 (Prokaryotes > Bacteria > Clostridia > Thermoanaerobacterium)
Projected from a reference pathway through KEGG orthologs, so not all of it need apply to this organism.
Class: Human Diseases > Drug resistance: antimicrobial

Genes:
Tthe_0330: cell wall hydrolase/autolysin [K01448; EC 3.5.1.28]
Tthe_0479: N-acetylmuramoyl-L-alanine amidase CwlD [K01448; EC 3.5.1.28]
Tthe_1177: cell wall hydrolase/autolysin [K01448; EC 3.5.1.28]
Tthe_1949: conserved hypothetical protein [K01448; EC 3.5.1.28]
Tthe_2079: N-acetylmuramoyl-L-alanine amidase [K01448; EC 3.5.1.28]
Tthe_2543: N-acetylmuramoyl-L-alanine amidase [K01448; EC 3.5.1.28]
Tthe_0198: peptidase S1 and S6 chymotrypsin/Hap [K04771; EC 3.4.21.107]
Tthe_0681: peptidase S1 and S6 chymotrypsin/Hap [K04771; EC 3.4.21.107]
Tthe_0927: peptidase S1 and S6 chymotrypsin/Hap [K04771; EC 3.4.21.107]
Tthe_1957: peptidase S1 and S6 chymotrypsin/Hap [K04771; EC 3.4.21.107]
Tthe_2577: multidrug efflux pump [K18138]
